DNA replication in Sphingobium chlorophenolicum L-1

Class: Genetic information processing. Proteins placed by automatic annotation (unreviewed entries).

Member: ribonucleoside-diphosphate reductase (EC 1.17.4.1). Genes: Sphch_3180 (F6F2Y2), Sphch_3182 (F6F2Y4)
  a 2'-deoxyribonucleoside 5'-diphosphate + [thioredoxin]-disulfide + H2O = a ribonucleoside 5'-diphosphate + [thioredoxin]-dithiol [RHEA:23252]
